Organism: Capsella grandiflora
Source: PlantRegMap
Method: promoter motif matches that lie in conserved elements or pass the FunTFBS conservation filter

Targets with a functional binding site (FunTFBS) (18):
Cagra.0888s0006, Cagra.2197s0019, Cagra.0410s0014, Cagra.2197s0021, Cagra.6170s0003, Cagra.4031s0056, Cagra.0352s0012, Cagra.1429s0008, Cagra.4031s0021, Cagra.0050s0032, Cagra.0666s0006, Cagra.1300s0006, Cagra.5118s0049, Cagra.0914s0006, Cagra.0612s0082, Cagra.0430s0060, Cagra.0914s0007, Cagra.8874s0001

Targets with a motif in a conserved element (98):
Cagra.1085s0075, Cagra.1360s0006, Cagra.0402s0010, Cagra.15822s0003, Cagra.3356s0072, Cagra.0712s0028, Cagra.1954s0020, Cagra.1226s0003, Cagra.12206s0012, Cagra.1695s0007, Cagra.8436s0004, Cagra.0495s0065, Cagra.2175s0005, Cagra.1508s0044, Cagra.2925s0009, Cagra.4714s0002, Cagra.8942s0003, Cagra.0690s0041, Cagra.21079s0001, Cagra.2637s0023, Cagra.0134s0009, Cagra.2453s0007, Cagra.1508s0046, Cagra.4395s0162, Cagra.1968s0128,
Cagra.0834s0014, Cagra.3325s0008, Cagra.4091s0031, Cagra.0133s0119, Cagra.1671s0341, Cagra.2026s0004, Cagra.0570s0002, Cagra.1110s0007, Cagra.0210s0005, Cagra.0799s0039, Cagra.5392s0004, Cagra.0114s0044, Cagra.4395s0055, Cagra.9063s0002, Cagra.0316s0012, Cagra.5447s0004, Cagra.4082s0016, Cagra.0635s0017, Cagra.2704s0001, Cagra.6119s0001, Cagra.0570s0026, Cagra.3542s0001, Cagra.0891s0063, Cagra.14503s0004, Cagra.4003s0028,
Cagra.2805s0002, Cagra.4290s0021, Cagra.1317s0002, Cagra.1561s0046, Cagra.0914s0005, Cagra.1561s0047, Cagra.1671s0207, Cagra.12117s0003, Cagra.1917s0014, Cagra.0316s0043, Cagra.0402s0061, Cagra.3745s0024, Cagra.0248s0106, Cagra.2495s0017, Cagra.1317s0034, Cagra.1365s0114, Cagra.2882s0006, Cagra.1704s0003, Cagra.1043s0033, Cagra.0946s0023, Cagra.0612s0013, Cagra.3467s0040, Cagra.0007s0073, Cagra.4395s0194, Cagra.4395s0020,
Cagra.1671s0206, Cagra.0268s0022, Cagra.2350s0102, Cagra.0259s0012, Cagra.0897s0041, Cagra.1036s0020, Cagra.4395s0193, Cagra.2991s0056, Cagra.1850s0023, Cagra.0179s0038, Cagra.0578s0082, Cagra.1508s0045, Cagra.1889s0020, Cagra.3356s0069, Cagra.0712s0029, Cagra.1189s0033, Cagra.4095s0004, Cagra.0876s0034, Cagra.10445s0016, Cagra.3501s0023, Cagra.0268s0021, Cagra.3166s0040, Cagra.0690s0042

Regulon: Cagra.5641s0038 targets
